One subsystem of EMBL GEMs Rufibacter tibetensis 1351, a genome-scale metabolic model of Rufibacter tibetensis 1351: 4 reactions and 3 genes.
The model file names no subsystems; reactions are grouped by the subsystem or pathway that their identifiers have in BiGG, VMH, KEGG or MetaCyc, so a group may be only a fragment of its pathway.

1. 4 hydroxyphenylacetate 3 monooxygenase nadh, EC 1.14.14.9
   H+ + NADH + O2 + 4-Hydroxyphenylacetate => H2O + NAD+ + 3-4-Dihydroxyphenylacetate  (cytosol)
   Genes: WP_062546056.1

2. 3 4 dihydroxyphenylacetate 2 3 dioxygenase, EC 1.13.11.15
   O2 + 3-4-Dihydroxyphenylacetate => H+ + 2-Hydroxy-5-carboxymethylmuconate-Semialdehyde  (cytosol)

3. 4 carboxy 2 hydroxymuconate 6 semialdehyde dehydrogenase, EC 1.2.1.60
   H2O + NAD+ + 2-Hydroxy-5-carboxymethylmuconate-Semialdehyde => 2 H+ + NADH + 5-Carboxymethyl-2-hydroxymuconate  (cytosol)
   Genes: WP_062543159.1

4. 5 carboxy 2 oxohept 3 enedioate decarboxylation
   H+ + 5-Carboxy-2-oxohept-3-enedioate => CO2 + 2-Hydroxyhepta-2-4-dienedioate  (cytosol)
   Genes: WP_062546111.1

Genes: WP_062543159.1, WP_062546056.1, WP_062546111.1

Subsystem: 4 hydroxyphenylacetate catabolism